# Mycolic acid biosynthesis - Kosakonia sp. MUSA4
KEGG pathway kou00074
Organism: Kosakonia sp. MUSA4 (Prokaryotes > Bacteria > Enterobacteria > Kosakonia)
The steps and any description are KEGG's general ones. This genome's genes are matched to them by orthology.
Class: Metabolism > Lipid metabolism

Reactions:
* Malonyl-CoA + Acyl-carrier protein => Malonyl-[acyl-carrier protein]. Malonyl-CoA + Acyl-carrier protein <=> CoA + Malonyl-[acyl-carrier protein] (R01626, EC 2.3.1.39). Catalysed by [acyl-carrier-protein] S-malonyltransferase: C0557_02145, fabD (C0557_09225).
* Apo-[acyl-carrier protein] => Acyl-carrier protein. CoA + Apo-[acyl-carrier protein] <=> Adenosine 3',5'-bisphosphate + Acyl-carrier protein (R01625, EC 2.7.8.7). Catalysed by holo-[acyl-carrier protein] synthase: acpS (C0557_02080), acpS (C0557_18885); enterobactin synthetase component D / holo-[acyl-carrier protein] synthase: C0557_06350.

Other genes on the map:
* C0557_02095: acyl carrier protein [K02078]
* C0557_09235: acyl carrier protein [K02078]
